RNA processing > organelle machinery > pre-mRNA splicing > plastidial RNA splicing > splicing factor (OTP70)
Lotus japonicus, MapMan bin assignment (PLAZA 5.0)

Identifier: 16.11.4.1.5
Parent bin: RNA processing > organelle machinery > pre-mRNA splicing > plastidial RNA splicing

Genes assigned to this bin (1):
- Lj3g0011615
